NAD(+) biosynthesis in Pararhizobium mangrovi

Class: Cofactor biosynthesis. Proteins placed by automatic annotation (unreviewed entries).

Sub-pathway: iminoaspartate from L-aspartate (oxidase route)
Step 1 of 1: L-aspartate oxidase (EC 1.4.3.16). Genes: FJU11_02120 (A0A506UEV3)
  L-aspartate + O2 = iminosuccinate + H2O2 [RHEA:25876]

Sub-pathway: nicotinate D-ribonucleotide from nicotinate
Step 1 of 1: nicotinate phosphoribosyltransferase (EC 6.3.4.21). Genes: pncB (FJU11_06470, A0A506UBB0)
  5-phospho-alpha-D-ribose 1-diphosphate + nicotinate + ATP + H2O = nicotinate beta-D-ribonucleotide + ADP + phosphate + diphosphate [RHEA:36163]

Sub-pathway: quinolinate from iminoaspartate
Step 1 of 1: quinolinate synthase (EC 2.5.1.72). Genes: nadA (FJU11_02110, A0A506UFU5)
  iminosuccinate + dihydroxyacetone phosphate = quinolinate + phosphate + 2 H2O + H(+) [RHEA:25888]

Sub-pathway: nicotinate D-ribonucleotide from quinolinate
Step 1 of 1: nicotinate-nucleotide diphosphorylase (carboxylating) (EC 2.4.2.19). Genes: nadC (FJU11_07030, A0A506U7Y2)
  nicotinate beta-D-ribonucleotide + CO2 + diphosphate = quinolinate + 5-phospho-alpha-D-ribose 1-diphosphate + 2 H(+) [RHEA:12733]

Sub-pathway: deamido-NAD(+) from nicotinate D-ribonucleotide
Step 1 of 1: nicotinate-nucleotide adenylyltransferase (EC 2.7.7.18). Genes: nadD (FJU11_14455, A0A506TWV4)
  nicotinate beta-D-ribonucleotide + ATP + H(+) = deamido-NAD(+) + diphosphate [RHEA:22860]

Sub-pathway: NAD(+) from deamido-NAD(+) (L-Gln route)
Step 1 of 1: NAD(+) synthase (glutamine-hydrolyzing) (EC 6.3.5.1). Genes: nadE (FJU11_03060, A0A506U9X9)
  deamido-NAD(+) + L-glutamine + ATP + H2O = L-glutamate + AMP + diphosphate + NAD(+) + H(+) [RHEA:24384]
